L-cysteine biosynthesis in Desulfitobacterium hafniense Y51

Class: Amino-acid biosynthesis. Proteins placed by automatic annotation (unreviewed entries).

Sub-pathway: L-cysteine from L-serine
Step 1 of 2: serine O-acetyltransferase (EC 2.3.1.30). Genes: DSY0446 (Q250Q7)
  L-serine + acetyl-CoA = O-acetyl-L-serine + CoA [RHEA:24560]
Step 2 of 2: cysteine synthase (EC 2.5.1.47). Genes: DSY4189 (Q24PR4), DSY1356 (Q24XU7)
  O-acetyl-L-serine + hydrogen sulfide = L-cysteine + acetate [RHEA:14829]
